Organism: Bifidobacterium scardovii. Proteins placed by automatic annotation (unreviewed entries).

Sub-pathway: isocitrate from oxaloacetate
Step 1 of 2: citrate synthase (unknown stereospecificity) (EC 2.3.3.16); citrate (Si)-synthase (EC 2.3.3.1). Genes: BSCA_2182 (A0A087D7I5)
  oxaloacetate + acetyl-CoA + H2O = citrate + CoA + H(+) [RHEA:16845]
Step 2 of 2: aconitate hydratase (EC 4.2.1.3). Genes: BSCA_2351 (A0A087D9G2)
  citrate = D-threo-isocitrate [RHEA:10336]

Sub-pathway: succinate from succinyl-CoA (ligase route)
Step 1 of 1: succinate--CoA ligase (ADP-forming) (EC 6.2.1.5); succinate--CoA ligase (GDP-forming) (EC 6.2.1.4). Genes: sucD (BSCA_0957, A0A087DHY9), sucC (BSCA_0958, A0A087DHZ0)
  succinate + ATP + CoA = succinyl-CoA + ADP + phosphate [RHEA:17661]
  GTP + succinate + CoA = succinyl-CoA + GDP + phosphate [RHEA:22120]

Pathway: tricarboxylic acid cycle (carbohydrate metabolism) in Bifidobacterium scardovii.
